Pathway: Chloroalkane and chloroalkene degradation - Raoultibacter timonensis
KEGG pathway rts00625
Organism: Raoultibacter timonensis (Prokaryotes > Bacteria > Actinomycetota > Raoultibacter)
The steps and any description are KEGG's general ones. This genome's genes are matched to them by orthology.
Class: Metabolism > Xenobiotics biodegradation and metabolism

Reactions:
Chloroacetaldehyde => Chloroacetic acid. Chloroacetaldehyde + NAD+ + H2O <=> Chloroacetic acid + NADH + H+ (R05286, EC 1.2.1.3). Catalysed by aldehyde dehydrogenase (NAD+): CE91St31_08560, CE91St31_18730.
trans-3-Chloro-2-propene-1-ol => trans-3-Chloroallyl aldehyde. trans-3-Chloro-2-propene-1-ol + NAD+ <=> trans-3-Chloroallyl aldehyde + NADH + H+ (R05233, EC 1.1.1.1). Catalysed by alcohol dehydrogenase: CE91St31_04440, dhaT (CE91St31_08570).
trans-3-Chloroallyl aldehyde => trans-3-Chloroacrylic acid. trans-3-Chloroallyl aldehyde + H2O <=> trans-3-Chloroacrylic acid + 2 H+ (R05237, EC 1.2.1.3). Catalysed by aldehyde dehydrogenase (NAD+): CE91St31_08560, CE91St31_18730.
cis-3-Chloro-2-propene-1-ol => cis-3-Chloroallyl aldehyde. cis-3-Chloro-2-propene-1-ol + NAD+ <=> cis-3-Chloroallyl aldehyde + NADH + H+ (R05234, EC 1.1.1.1). Catalysed by alcohol dehydrogenase: CE91St31_04440, dhaT.
cis-3-Chloroallyl aldehyde => cis-3-Chloroacrylic acid. cis-3-Chloroallyl aldehyde + H2O <=> cis-3-Chloroacrylic acid + 2 H+ (R05238, EC 1.2.1.3). Catalysed by aldehyde dehydrogenase (NAD+): CE91St31_08560, CE91St31_18730.
Acetylene => Acetaldehyde. Acetaldehyde <=> Acetylene + H2O (R05380, EC 4.2.1.112). Catalysed by acetylene hydratase: CE91St31_08480.
Acetylene => Ethylene. Acetylene + Reduced ferredoxin + 2 H+ + ATP + H2O <=> Ethylene + Oxidized ferredoxin + ADP + Orthophosphate (R05496, EC 1.18.6.1). Catalysed by nitrogenase molybdenum-iron protein alpha chain: nifD (CE91St31_31410); nitrogenase iron protein NifH: nifH (CE91St31_31390); nitrogenase molybdenum-iron protein beta chain: nifK (CE91St31_31400).

Other genes on the map:
CE91St31_12280: hypothetical protein
